Carbohydrate-active enzymes of one genome, by CAZy family (locus or protein name [GenBank protein]).
Glycoside Hydrolases (GH) in 37 proteins; GlycosylTransferases (GT) in 52 proteins; Polysaccharide Lyases (PL) in 2 proteins; Carbohydrate Esterases (CE) in 15 proteins; Carbohydrate-Binding Modules (CBM) in 28 proteins

GH1
  P5616_016985 (BglA) [XSD50321.1]
GH2
  P5616_011055 [XSD54178.1]
GH4
  P5616_003945 [XSD52823.1]
  P5616_005075 [XSD53042.1]
  P5616_014175 [XSD49772.1]
GH13
  P5616_019150 [XSD50722.1]
  P5616_012730 [XSD54494.1]
  P5616_003350 [XSD52709.1]
  P5616_026600 [XSD52126.1]
  P5616_007260 [XSD53462.1]
  P5616_004815 (TreC) [XSD52990.1]
GH14+CBM20
  P5616_001820 [XSD52456.1]
GH18+CE4+GT2
  P5616_009730 [XSD53926.1]
GH23
  P5616_003690 [XSD52774.1]
GH25
  P5616_012420 [XSD54434.1]
  P5616_011885 [XSD54333.1]
GH28
  P5616_009690 [XSD53918.1]
GH32
  P5616_008055 [XSD54578.1]
  P5616_019660 [XSD50819.1]
  P5616_019145 [XSD50721.1]
GH36
  P5616_002325 [XSD52535.1]
  P5616_018550 [XSD50610.1]
GH42
  P5616_009695 [XSD53919.1]
GH57+GT4
  P5616_022915 [XSD51446.1]
GH68
  P5616_008065 [XSD53612.1]
  P5616_007905 [XSD53583.1]
GH170
  P5616_005090 [XSD53045.1]
  P5616_004490 [XSD52928.1]
GHnc
  P5616_026930 [XSD54771.1]
GT1
  P5616_007580 [XSD53521.1]
  P5616_015880 [XSD50104.1]
  P5616_027240 [XSD54712.1]
  P5616_016545 [XSD50235.1]
  P5616_028110 [XSD54972.1]
GT2
  P5616_026495 [XSD52106.1]
  P5616_010155 [XSD54007.1]
  P5616_010780 [XSD54124.1]
  P5616_019530 (PgaC) [XSD50794.1]
  P5616_020190 [XSD50917.1]
  P5616_020830 [XSD51044.1]
  P5616_028625 [XSD55016.1]
  P5616_028610 [XSD55013.1]
  P5616_017110 [XSD50344.1]
  P5616_015130 [XSD49957.1]
  P5616_005510 [XSD53128.1]
  P5616_004740 [XSD52975.1]
GT2+GT2
  P5616_019790 [XSD50843.1]
  P5616_019780 [XSD50841.1]
GT2+GT4
  P5616_028595 [XSD55058.1]
GT4
  P5616_005645 [XSD53154.1]
  P5616_005635 [XSD53152.1]
  P5616_005705 [XSD54561.1]
  P5616_026490 [XSD52105.1]
  P5616_007000 (BshA) [XSD53413.1]
  P5616_024665 [XSD51778.1]
  P5616_005720 [XSD53168.1]
  P5616_005700 [XSD53165.1]
  P5616_028600 [XSD55059.1]
GT5
  P5616_024845 (GlgA) [XSD51813.1]
GT26
  P5616_026030 [XSD52016.1]
GT28
  P5616_015495 [XSD50028.1]
  P5616_015210 [XSD49973.1]
  P5616_025515 [XSD51921.1]
  P5616_008475 [XSD53687.1]
GT35
  P5616_024840 [XSD51812.1]
GT51
  P5616_015230 [XSD49977.1]
  P5616_003040 [XSD52669.1]
  P5616_026355 [XSD52078.1]
GT119
  P5616_014930 [XSD49918.1]
  P5616_006905 [XSD53394.1]
  P5616_008350 (fragment) [XSD54581.1]
  P5616_021755 (SpovE) [XSD51220.1]
  P5616_027570 [XSD54880.1]
  P5616_028220 [XSD54993.1]
  P5616_020445 [XSD50968.1]
GTnc
  P5616_005715 [XSD53167.1]
  P5616_005625 [XSD53150.1]
  P5616_005630 [XSD53151.1]
PL9
  P5616_008885 (fragment) [XSD53766.1]
PLnc
  P5616_005725 [XSD53169.1]
CE4
  P5616_010200 [XSD54016.1]
  P5616_009935 [XSD53964.1]
  P5616_019520 (IcaB) [XSD50792.1]
  P5616_021080 [XSD51091.1]
  P5616_001980 (PdaA) [XSD52488.1]
  P5616_015220 [XSD49975.1]
  P5616_009985 [XSD53974.1]
  P5616_008480 [XSD53688.1]
  P5616_000880 (PdaB) [XSD52310.1]
  P5616_017105 [XSD50343.1]
  P5616_019830 [XSD50851.1]
CE9
  P5616_005940 (NagA) [XSD53209.1]
CE14
  P5616_006995 (Bshb1) [XSD53412.1]
CEnc
  P5616_018235 [XSD54637.1]
CBM34+GH13
  P5616_027055 [XSD54809.1]
CBM41+CBM41+CBM48+GH13
  P5616_010230 (PulA) [XSD54594.1]
CBM50
  P5616_006490 [XSD53313.1]
  P5616_020845 [XSD51047.1]
  P5616_020260 (SafA) [XSD50931.1]
  P5616_010935 [XSD54155.1]
  P5616_023765 (SpoviD) [XSD51602.1]
  P5616_013970 [XSD49736.1]
  P5616_022200 [XSD51308.1]
  P5616_006650 [XSD53344.1]
  P5616_023610 (SafA) [XSD51572.1]
  P5616_015195 [XSD49970.1]
CBM50+CBM50
  P5616_015200 [XSD49971.1]
  P5616_016040 [XSD50135.1]
  P5616_016295 [XSD50186.1]
  P5616_002420 [XSD52550.1]
CBM50+CBM50+CBM50
  P5616_011695 [XSD54296.1]
  P5616_026055 [XSD52021.1]
CBM50+CBM50+GH18
  P5616_028915 [XSD55080.1]
  P5616_007575 [XSD53520.1]
  P5616_000105 [XSD52180.1]
  P5616_008825 [XSD53755.1]
CBM68+CBM48+GH13
  P5616_024555 (PulA) [XSD51756.1]
CBMnc
  P5616_003860 [XSD52807.1]
CBMnc+GH13
  P5616_024860 (GlgB) [XSD51816.1]

Together, these records describe Priestia aryabhattai PRO104.